Pyridoxal 5'-phosphate biosynthesis in Pelotomaculum schinkii

Class: Cofactor biosynthesis. Proteins placed by automatic annotation (unreviewed entries).

Member: pyridoxal 5'-phosphate synthase (glutamine hydrolyzing) (EC 4.3.3.6). Genes: pdxS_2 (Psch_02229, A0A4Y7RIV1)
  aldehydo-D-ribose 5-phosphate + D-glyceraldehyde 3-phosphate + L-glutamine = pyridoxal 5'-phosphate + L-glutamate + phosphate + 3 H2O + H(+) [RHEA:31507]
Member: pyridoxal 5'-phosphate synthase (glutamine hydrolyzing) (EC 4.3.3.6); glutaminase (EC 3.5.1.2). Genes: pdxT (Psch_02228, A0A4Y7RIX2)
  aldehydo-D-ribose 5-phosphate + D-glyceraldehyde 3-phosphate + L-glutamine = pyridoxal 5'-phosphate + L-glutamate + phosphate + 3 H2O + H(+) [RHEA:31507]
  L-glutamine + H2O = L-glutamate + NH4(+) [RHEA:15889]
